Pathway: Citrate cycle (TCA cycle) - Mycobacterium burgundiense
KEGG pathway mbug00020
Organism: Mycobacterium burgundiense (Prokaryotes > Bacteria > Actinomycetota > Mycolicibacterium)
The steps and any description are KEGG's general ones. This genome's genes are matched to them by orthology.
Only part of this genome's gene assignments is listed here.
Class: Metabolism > Carbohydrate metabolism

[Citrate cycle (TCA cycle, Krebs cycle) (module M00009, complete in this genome)]
1. Acetyl-CoA + Oxaloacetate <=> Citrate. Citrate + CoA <=> Acetyl-CoA + H2O + Oxaloacetate (R00351, EC 2.3.3.1). Catalysed by citrate synthase: MU0053_000722, MU0053_000725.
2. Citrate <=> Isocitrate. Citrate <=> cis-Aconitate + H2O (R01325, EC 4.2.1.3). Catalysed by aconitate hydratase A / 2-methylisocitrate dehydratase: MU0053_002694. Then: Isocitrate <=> cis-Aconitate + H2O (R01900, EC 4.2.1.3). Catalysed by aconitate hydratase A / 2-methylisocitrate dehydratase: MU0053_002694. Alternatively: Citrate <=> Isocitrate (R01324, EC 4.2.1.3). Catalysed by aconitate hydratase A / 2-methylisocitrate dehydratase: MU0053_002694.
3. Isocitrate => 2-Oxoglutarate. Isocitrate + NADP+ <=> Oxalosuccinate + NADPH + H+ (R01899, EC 1.1.1.42). Catalysed by isocitrate dehydrogenase: MU0053_002297. Then: Oxalosuccinate <=> 2-Oxoglutarate + CO2 (R00268, EC 1.1.1.42). Catalysed by isocitrate dehydrogenase: MU0053_002297. Alternatively: Isocitrate + NADP+ <=> 2-Oxoglutarate + CO2 + NADPH + H+ (R00267, EC 1.1.1.42). Catalysed by isocitrate dehydrogenase: MU0053_002297.
4. 2-Oxoglutarate + Enzyme N6-(lipoyl)lysine => [Dihydrolipoyllysine-residue succinyltransferase] S-succinyldihydrolipoyllysine. 2-Oxoglutarate + Thiamin diphosphate <=> 3-Carboxy-1-hydroxypropyl-ThPP + CO2 (R00621, EC 1.2.4.2). Catalysed by multifunctional 2-oxoglutarate metabolism enzyme: MU0053_001179. Then: 3-Carboxy-1-hydroxypropyl-ThPP + Enzyme N6-(lipoyl)lysine <=> [Dihydrolipoyllysine-residue succinyltransferase] S-succinyldihydrolipoyllysine + Thiamin diphosphate (R03316, EC 1.2.4.2). Catalysed by multifunctional 2-oxoglutarate metabolism enzyme: MU0053_001179. Alternatively: 2-Oxoglutarate + Enzyme N6-(lipoyl)lysine <=> [Dihydrolipoyllysine-residue succinyltransferase] S-succinyldihydrolipoyllysine + CO2 (R01700, EC 1.2.4.2). Catalysed by multifunctional 2-oxoglutarate metabolism enzyme: MU0053_001179.
5. [Dihydrolipoyllysine-residue succinyltransferase] S-succinyldihydrolipoyllysine <=> Succinyl-CoA + Enzyme N6-(dihydrolipoyl)lysine. Succinyl-CoA + Enzyme N6-(dihydrolipoyl)lysine <=> CoA + [Dihydrolipoyllysine-residue succinyltransferase] S-succinyldihydrolipoyllysine (R02570, EC 2.3.1.61). Catalysed by multifunctional 2-oxoglutarate metabolism enzyme: MU0053_001179.
6. Enzyme N6-(dihydrolipoyl)lysine <=> Enzyme N6-(lipoyl)lysine. Enzyme N6-(dihydrolipoyl)lysine + NAD+ <=> Enzyme N6-(lipoyl)lysine + NADH + H+ (R07618, EC 1.8.1.4). Catalysed by dihydrolipoyl dehydrogenase: lpdA (MU0053_004031).
* Alternative to steps 4-5: 2-Oxoglutarate <=> Succinyl-CoA. 2 Reduced ferredoxin + Succinyl-CoA + CO2 + 2 H+ <=> 2 Oxidized ferredoxin + 2-Oxoglutarate + CoA (R01197, EC 1.2.7.11, 1.2.7.3). Catalysed by 2-oxoglutarate/2-oxoacid ferredoxin oxidoreductase subunit alpha: MU0053_001630; 2-oxoglutarate/2-oxoacid ferredoxin oxidoreductase subunit beta: MU0053_001631.
7. Succinyl-CoA <=> Succinate. ATP + Succinate + CoA <=> ADP + Orthophosphate + Succinyl-CoA (R00405, EC 6.2.1.5). Catalysed by succinyl-CoA synthetase alpha subunit: sucD (MU0053_000811); succinyl-CoA synthetase beta subunit: sucC (MU0053_000810).
8. Succinate <=> Fumarate. Quinone + Succinate <=> Hydroquinone + Fumarate (R02164, EC 1.3.5.1). Catalysed by succinate dehydrogenase flavoprotein subunit: sdhA (MU0053_003637), MU0053_004312; succinate dehydrogenase iron-sulfur subunit: MU0053_003638, MU0053_004313; succinate dehydrogenase cytochrome b subunit: sdhC (MU0053_003635).
9. Fumarate <=> (S)-Malate. (S)-Malate <=> Fumarate + H2O (R01082, EC 4.2.1.2). Catalysed by fumarate hydratase, class II: MU0053_001019.
10. (S)-Malate => Oxaloacetate. (S)-Malate + NAD+ <=> Oxaloacetate + NADH + H+ (R00342, EC 1.1.1.37). Catalysed by malate dehydrogenase: MU0053_003596. Alternatively: (S)-Malate + Quinone <=> Oxaloacetate + Hydroquinone (R00361, EC 1.1.5.4). Catalysed by malate dehydrogenase (quinone): mqo (MU0053_003161).

[Pyruvate oxidation, pyruvate => acetyl-CoA (module M00307, complete in this genome)]
1. Pyruvate + Thiamin diphosphate => 2-(alpha-Hydroxyethyl)thiamine diphosphate. Pyruvate + Thiamin diphosphate <=> 2-(alpha-Hydroxyethyl)thiamine diphosphate + CO2 (R00014, EC 1.2.4.1). Catalysed by pyruvate dehydrogenase E1 component: aceE (MU0053_001997).
2. 2-(alpha-Hydroxyethyl)thiamine diphosphate + Enzyme N6-(lipoyl)lysine <=> [Dihydrolipoyllysine-residue acetyltransferase] S-acetyldihydrolipoyllysine + Thiamin diphosphate (R03270, EC 1.2.4.1). Catalysed by pyruvate dehydrogenase E1 component: aceE.
3. [Dihydrolipoyllysine-residue acetyltransferase] S-acetyldihydrolipoyllysine <=> Acetyl-CoA + Enzyme N6-(dihydrolipoyl)lysine. Acetyl-CoA + Enzyme N6-(dihydrolipoyl)lysine <=> CoA + [Dihydrolipoyllysine-residue acetyltransferase] S-acetyldihydrolipoyllysine (R02569, EC 2.3.1.12). Catalysed by pyruvate dehydrogenase E2 component (dihydrolipoyllysine-residue acetyltransferase): MU0053_000678, sucB (MU0053_002043).
* Alternative to steps 1-3: Pyruvate => Acetyl-CoA. Pyruvate + CoA + NAD+ <=> Acetyl-CoA + CO2 + NADH + H+ (R00209, EC 1.2.1.104). Catalysed by pyruvate dehydrogenase E1 component: aceE; dihydrolipoyl dehydrogenase: lpdA; pyruvate dehydrogenase E2 component (dihydrolipoyllysine-residue acetyltransferase): MU0053_000678, sucB. Alternatively: 2 Reduced ferredoxin + Acetyl-CoA + CO2 + 2 H+ <=> 2 Oxidized ferredoxin + Pyruvate + CoA (R01196, EC 1.2.7.11). Catalysed by 2-oxoglutarate/2-oxoacid ferredoxin oxidoreductase subunit alpha: MU0053_001630; 2-oxoglutarate/2-oxoacid ferredoxin oxidoreductase subunit beta: MU0053_001631.
4. Enzyme N6-(dihydrolipoyl)lysine <=> Enzyme N6-(lipoyl)lysine. Reaction R07618 (lpdA), as in step 6 of module M00009.

[Further reactions]
* Oxaloacetate => Phosphoenolpyruvate. GTP + Oxaloacetate <=> GDP + Phosphoenolpyruvate + CO2 (R00431, EC 4.1.1.32). Catalysed by phosphoenolpyruvate carboxykinase (GTP): MU0053_004374.
* Oxaloacetate => Phosphoenolpyruvate. ITP + Oxaloacetate <=> IDP + Phosphoenolpyruvate + CO2 (R00726, EC 4.1.1.32). Catalysed by phosphoenolpyruvate carboxykinase (GTP): MU0053_004374.
* Pyruvate => Oxaloacetate. ATP + Pyruvate + HCO3- <=> ADP + Orthophosphate + Oxaloacetate (R00344, EC 6.4.1.1). Catalysed by pyruvate carboxylase: MU0053_003237.

[Modules complete in this genome]
* Citrate cycle, first carbon oxidation, oxaloacetate => 2-oxoglutarate (M00010)
* Citrate cycle, second carbon oxidation, 2-oxoglutarate => oxaloacetate (M00011)
* Gluconeogenesis, oxaloacetate => fructose-6P (M00003)
* Citrate cycle (TCA cycle, Krebs cycle) (M00009)
* Pyruvate oxidation, pyruvate => acetyl-CoA (M00307)
